Organism: Chlorocebus sabaeus
Source: Rat Genome Database Pathway Ontology annotations
Evidence codes: ISO sequence orthology

Genes annotated directly (20):
- HSP90AA1 (heat shock protein 90 alpha family class A member 1): ISO PMID:16610357
- NCOA1 (nuclear receptor coactivator 1): ISO PMID:11306337
- NCOA3 (nuclear receptor coactivator 3): ISO PMID:11306337
- EP300 (EP300 lysine acetyltransferase): ISO PMID:11306337
- NCOR1 (nuclear receptor corepressor 1): ISO PMID:20801081
- FKBP4 (FKBP prolyl isomerase 4): ISO PMID:16610357
- FKBP5 (FKBP prolyl isomerase 5): ISO PMID:16610357
- DNAJA2 (DnaJ heat shock protein family (Hsp40) member A2): ISO PMID:16610357
- CREBBP (CREB binding lysine acetyltransferase): ISO PMID:11306337
- PTGES3 (prostaglandin E synthase 3): ISO PMID:16610357
- SMARCA4 (SWI/SNF related BAF chromatin remodeling complex subunit ATPase 4): ISO PMID:11306337
- MED14 (mediator complex subunit 14): ISO PMID:11306337
- NCOA2 (nuclear receptor coactivator 2): ISO PMID:11306337
- MED1 (mediator complex subunit 1): ISO PMID:11306337
- NCOR2 (nuclear receptor corepressor 2): ISO PMID:20801081
- STIP1 (stress induced phosphoprotein 1): ISO PMID:16610357
- HSPA4 (heat shock protein family A (Hsp70) member 4): ISO PMID:16610357
- KAT2B (lysine acetyltransferase 2B): ISO PMID:11306337
- HSP90AB1 (heat shock protein 90 alpha family class B member 1): ISO PMID:16610357
- NR3C1 (nuclear receptor subfamily 3 group C member 1): ISO PMID:16610357

Pathway: cortisol signaling pathway
Cortisol, also known as hydrocortisone, is the most important glucocorticoid. Cortisol signaling, via binding to the glucocorticoid receptor present in almost every animal cell, is essential for many cellular and physiological functions.
Identifier: PW:0000569
Parent terms: is a transcription factor mediated signaling pathway; is a glucocorticoid signaling pathway; is a transcription pathway via transcription factor mediated signaling
